Organism: Agrilactobacillus composti DSM 18527 = JCM 14202. Proteins placed by automatic annotation (unreviewed entries).

Sub-pathway: L-glutamate 5-semialdehyde from L-glutamate
Step 1 of 2: glutamate 5-kinase (EC 2.7.2.11). Genes: proB (FC83_GL000519, A0A0R1Y7X1)
  L-glutamate + ATP = L-glutamyl 5-phosphate + ADP [RHEA:14877]
Step 2 of 2: glutamate-5-semialdehyde dehydrogenase (EC 1.2.1.41). Genes: proA (FC83_GL000520, X0QSH8)
  L-glutamate 5-semialdehyde + phosphate + NADP(+) = L-glutamyl 5-phosphate + NADPH + H(+) [RHEA:19541]

Sub-pathway: L-proline from L-glutamate 5-semialdehyde
Step 1 of 1: pyrroline-5-carboxylate reductase (EC 1.5.1.2). Genes: proC (FC83_GL001921, X0PGL9), proC (FC83_GL002886, X0PS44)
  L-proline + NAD(+) = (S)-1-pyrroline-5-carboxylate + NADH + 2 H(+) [RHEA:14105]
  L-proline + NADP(+) = (S)-1-pyrroline-5-carboxylate + NADPH + 2 H(+) [RHEA:14109]

Pathway: L-proline biosynthesis (amino-acid biosynthesis) in Agrilactobacillus composti DSM 18527 = JCM 14202.
